One subsystem of 2650157.13 (emmamglass/ProbioticsAndWomensHealth), a genome-scale metabolic model of Bacteroides zhangwenhongii: 78 reactions and 81 genes.
The model file names no subsystems; reactions are grouped by the subsystem or pathway that their identifiers have in BiGG, VMH, KEGG or MetaCyc, so a group may be only a fragment of its pathway.
Gene identifiers with a prefix, such as bxy:BXY_06030, appear to be sequence matches in KEGG and can belong to other species.

1. 5'-Nucleotidase, EC 3.1.3.5
   AMP + H2O => Adenosine + Phosphate  (cytosol)
   Genes: bxy:BXY_06030 or dun:FDZ78_08885 or bcae:A4V03_01920 or bxy:BXY_10430 or bxy:BXY_17330 or bdh:GV66_13925

2. Purine Nucleoside Phosphorylase, EC 2.4.2.1
   Phosphate + Adenosine <=> Adenine + Ribose 1-phosphate  (cytosol)
   Genes: bcac:CGC64_17335

3. ADENPRIBOSYLTRAN-RXN, EC 2.4.2.7, 2.4.2.8
   Adenine + PRPP => PPi + AMP + H+  (cytosol)
   Genes: paeu:BN889_05176 or bth:BT_4386 or bcac:CGC64_03950

4. Deoxyadenosine:orthophosphate ribosyltransferase, EC 2.4.2.1
   Adenine + deoxyribose-1-phosphate => Phosphate + Deoxyadenosine  (cytosol)
   Genes: bcac:CGC64_17335

5. N-Ribosyladenine Ribohydrolase, EC 3.2.2.1, 3.2.2.7
   H2O + Adenosine <=> Adenine + beta-D-Ribofuranose  (cytosol)
   Genes: bcac:CGC64_02435

6. Adenine aminohydrolase, EC 3.5.4.2
   H2O + H+ + Adenine <=> NH3 + HYXN  (cytosol)
   Genes: spoa:EQM13_17895

7. Hypoxanthine Phosphoribosyltransferase, EC 2.4.2.8
   HYXN + PRPP => PPi + H+ + IMP  (cytosol)
   Genes: paeu:BN889_05176 or bth:BT_4386

8. IMP dehydrogenase, EC 1.1.1.205
   IMP + H2O + NAD <=> XMP + NADH + H+  (cytosol)
   Genes: bxy:BXY_47350 or mjh:JH146_0021 or tha:TAM4_493

9. Xanthosine 5'-Phosphate Phosphohydrolase, EC 3.1.3.5
   H2O + XMP => Xanthosine + Phosphate  (cytosol)
   Genes: bxy:BXY_06030 or dun:FDZ78_08885 or bcae:A4V03_01920 or bxy:BXY_10430 or bxy:BXY_17330 or bdh:GV66_13925

10. RXN0-363, EC 3.2.2.1, 3.2.2.8
   H2O + Xanthosine <=> D-Ribose + XAN  (cytosol)
   Genes: bcac:CGC64_02435

11. Xmp:Pyrophosphate Phosphoribosyltransferase, EC 2.4.2.22, 2.4.2.8
   XAN + PRPP => PPi + H+ + XMP  (cytosol)
   Genes: paeu:BN889_05176 or bth:BT_4386 or bxy:BXY_16440

12. Gmp Synthetase, EC 6.3.4.1, 6.3.5.2
   ATP + NH3 + XMP => PPi + AMP + 3 H+ + GMP  (cytosol)
   Genes: boa:Bovatus_04532 or bcac:CGC64_01010

13. 5'-AMP nucleotidase, EC 3.1.3.5
   GMP + H2O <=> Guanosine + Phosphate  (cytosol)
   Genes: bxy:BXY_06030 or dun:FDZ78_08885 or bcae:A4V03_01920 or bxy:BXY_10430 or bxy:BXY_17330 or bdh:GV66_13925

14. Guanosine ribohydrolase, EC 3.2.2.1
   H2O + Guanosine <=> Guanine + beta-D-Ribofuranose  (cytosol)
   Genes: bcac:CGC64_02435

15. Diphosphate 5-Phospho-Alpha-D-Ribosyltransferase, EC 2.4.2.22, 2.4.2.7, 2.4.2.8
   Guanine + PRPP => PPi + H+ + GMP  (cytosol)
   Genes: paeu:BN889_05176 or bth:BT_4386 or bcac:CGC64_03950 or bxy:BXY_16440

16. Guanylate Kinase, EC 2.7.4.8
   ATP + H+ + GMP <=> ADP + GDP  (cytosol)
   Genes: boa:Bovatus_01960

17. Deoxyguanosine:orthophosphate ribosyltransferase, EC 2.4.2.1, 2.4.2.4
   deoxyribose-1-phosphate + Guanine => Phosphate + Deoxyguanosine  (cytosol)
   Genes: bcac:CGC64_17335

18. dGTP triphosphohydrolase, EC 3.1.5.1
   H2O + dGTP <=> Triphosphate + Deoxyguanosine + H+  (cytosol)
   Genes: bcac:CGC64_04910

19. Purine Nucleoside Phosphorylase, EC 2.4.2.1, 2.4.2.15
   Guanine + Ribose 1-phosphate => Phosphate + Guanosine  (cytosol)
   Genes: bcac:CGC64_17335

20. Guanine Deaminase, EC 3.5.4.3
   H2O + H+ + Guanine => NH3 + XAN  (cytosol)
   Genes: boa:Bovatus_00163

21. Xanthosine:Orthophosphate Ribosyltransferase, EC 2.4.2.-, 2.4.2.1
   XAN + Ribose 1-phosphate => Phosphate + Xanthosine  (cytosol)
   Genes: bcac:CGC64_17335

22. xanthine:NAD+ oxidoreductase, EC 1.1.1.204, 1.17.1.4
   H2O + NAD + XAN <=> Urate + NADH + H+  (cytosol)

23. Inosinase, EC 3.2.2.1, 3.2.2.2
   H2O + Inosine <=> HYXN + beta-D-Ribofuranose  (cytosol)
   Genes: bcac:CGC64_02435

24. Inosine:Phosphate Alpha-D-Ribosyltransferase, EC 2.4.2.1, 2.4.2.15
   HYXN + Ribose 1-phosphate => Phosphate + Inosine  (cytosol)
   Genes: bcac:CGC64_17335

25. 5'-AMP nucleotidase, EC 3.1.3.5, 3.1.3.99
   H2O + IMP <=> Inosine + Phosphate  (cytosol)
   Genes: bxy:BXY_06030 or dun:FDZ78_08885 or bcae:A4V03_01920 or bxy:BXY_10430 or bxy:BXY_17330 or bdh:GV66_13925

26. Deoxyinosine:orthophosphate ribosyltransferase, EC 2.4.2.1, 2.4.2.4
   HYXN + deoxyribose-1-phosphate => Deoxyinosine + Phosphate  (cytosol)
   Genes: bcac:CGC64_17335

27. GMP synthase, EC 6.3.5.2
   H2O + ATP + L-Glutamine + XMP => PPi + AMP + L-Glutamate + 3 H+ + GMP  (cytosol)
   Genes: boa:Bovatus_04532 or bcac:CGC64_01010

28. ADENYLOSUCCINATE-SYNTHASE-RXN, EC 6.3.4.4
   GTP + L-Aspartate + IMP => Phosphate + GDP + 2 H+ + Adenylosuccinate  (cytosol)
   Genes: bxy:BXY_14900

29. 6-N-(1,2-dicarboxyethyl)AMP AMP-lyase, EC 4.3.2.2
   Adenylosuccinate <=> AMP + Fumarate  (cytosol)
   Genes: bxy:BXY_47530

30. 6-N-(1,2-Dicarboxyethyl)Amp Amp-Lyase, EC 4.3.2.2
   SAICAR <=> Fumarate + AICAR  (cytosol)
   Genes: bxy:BXY_47530

31. 10-Formyltetrahydrofolate:5'-phosphoribosyl-5-amino-4-, EC 2.1.2.3
   10-Formyltetrahydrofolate + AICAR <=> FAICAR + Tetrahydrofolate  (cytosol)
   Genes: bxy:BXY_48630 or bcae:A4V03_10265

32. Phosphoribosylglycinamide Formyltransferase, EC 2.1.2.2
   10-Formyltetrahydrofolate + GAR <=> H+ + Tetrahydrofolate + N-Formyl-GAR  (cytosol)
   Genes: boa:Bovatus_03492 or boa:Bovatus_00935

33. Phosphoribosylformylglycinamidine Synthase, EC 6.3.5.3
   H2O + ATP + L-Glutamine + N-Formyl-GAR => 5'-Phosphoribosylformylglycinamidine + ADP + Phosphate + L-Glutamate + H+  (cytosol)
   Genes: bxy:BXY_47110

34. Phosphoribosylformylglycinamidine Cyclo-Ligase, EC 6.3.3.1
   ATP + 5'-Phosphoribosylformylglycinamidine <=> AIR + ADP + Phosphate + H+  (cytosol)
   Genes: bth:BT_4211

35. IMP 1,2-hydrolase (decyclizing), EC 2.1.2.3, 3.5.4.10
   FAICAR => H2O + IMP  (cytosol)
   Genes: bxy:BXY_48630 or bcae:A4V03_10265

36. Amp Phosphoribohydrolase, EC 3.2.2.4
   H2O + AMP <=> alpha-D-Ribose 5-phosphate + Adenine  (cytosol)
   Genes: tht:E2K93_01925 or bth:BT_0888

37. 2'-Deoxyadenosine 5'-monophosphate phosphohydrolase, EC 3.1.3.5
   dAMP + H2O => Deoxyadenosine + Phosphate  (cytosol)
   Genes: bxy:BXY_06030 or dun:FDZ78_08885 or bcae:A4V03_01920 or bxy:BXY_10430 or bxy:BXY_17330 or bdh:GV66_13925

38. Glutamine Ribosylpyrophosphate 5-Phosphate Amidotransferase, EC 2.4.2.14
   PRPP + H2O + L-Glutamine => 5-Phosphoribosylamine + PPi + L-Glutamate + H+  (cytosol)
   Genes: bxy:BXY_36930 or boa:Bovatus_01193

39. Phosphoribosylglycinamide Synthetase, EC 6.3.4.13
   ATP + Glycine + 5-Phosphoribosylamine => ADP + Phosphate + H+ + GAR  (cytosol)
   Genes: boa:Bovatus_03342

40. Sulfate Adenylyltransferase, EC 2.7.7.4
   APS + PPi => Sulfate + ATP  (cytosol)
   Genes: bcac:CGC64_10420 or gxl:H845_1736 or aol:S58_11700 or fer:FNB15_04195 or fte:Fluta_3921 or alus:STSP2_00020 or swp:swp_1589 or bbt:BBta_6984 or bcac:CGC64_10425

41. Adenylate Cyclase, Nucleus, EC 4.6.1.1
   ATP => PPi + H+ + cAMP  (cytosol)
   Genes: bcae:A4V03_20030 or lfs:HFV01_24045 or sok:D0B54_20820 or rga:RGR602_CH00817 or mtt:Ftrac_1305 or ter:Tery_3412 or mesw:A9K65_013865 or cja:CJA_3519 or rhl:LPU83_pLPU83d0820 or camu:CA2015_3809 or len:LEP3755_10520 or bof:FQV39_14950

42. Adenosine 3',5'-Phosphate 5'-Nucleotidohydrolase, Nucleus, EC 3.1.4.17, 3.1.4.53
   cAMP + H2O => AMP + H+  (cytosol)
   Genes: nga:Ngar_c25140 or eio:H9L01_08020 or hsw:Hsw_4158 or fsy:FsymDg_3445

43. Guanylate Cyclase, Nucleus, EC 4.6.1.1, 4.6.1.2
   GTP => cGMP + PPi + H+  (cytosol)
   Genes: bcae:A4V03_20030 or lfs:HFV01_24045 or sok:D0B54_20820 or rga:RGR602_CH00817 or mtt:Ftrac_1305 or ter:Tery_3412 or mesw:A9K65_013865 or cja:CJA_3519 or rhl:LPU83_pLPU83d0820 or camu:CA2015_3809 or len:LEP3755_10520 or bof:FQV39_14950

44. Adenylylsulfate Kinase, EC 2.7.1.25
   ATP + APS <=> ADP + 3-phosphoadenylylsulfate + H+  (cytosol)
   Genes: bxy:BXY_16290 or gxl:H845_1736 or aol:S58_11700 or fer:FNB15_04195 or alus:STSP2_00020 or bbt:BBta_6984

45. Allantoinase, EC 3.5.2.5
   (S)-(+)-allantoin + H2O => Allantoate + H+  (cytosol)
   Genes: pcr:Pcryo_1919

46. 3.6.4.9-RXN, EC 3.6.1.15, 3.6.1.3, 3.6.1.5
   H2O + ATP => ADP + Phosphate + H+  (cytosol)
   Genes: cohn:KCTCHS21_32780 or cia:BEN51_12455 or micc:AUP74_00349 or boa:Bovatus_00526

47. Gtp Diphosphokinase, EC 2.7.6.5
   ATP + GTP <=> AMP + 2 H+ + Guanosine 5'-triphosphate,3'-diphosphate  (cytosol)
   Genes: bxy:BXY_31220 or boa:Bovatus_00942

48. Guanosine-5'-Triphosphate,3'-Diphosphate Pyrophosphatase, EC 3.6.1.11, 3.6.1.40
   Guanosine 5'-triphosphate,3'-diphosphate + H2O => Guanosine 3',5'-bis(diphosphate) + Phosphate + H+  (cytosol)
   Genes: top:TOPB45_0837 or tav:G4V39_10830

49. Guanosine-3',5'-bis(diphosphate) 3'-pyrophosphohydrolase, EC 3.1.7.2
   H2O + Guanosine 3',5'-bis(diphosphate) => PPi + GDP  (cytosol)
   Genes: bxy:BXY_31220 or boa:Bovatus_00942

50. 2'-Deoxyguanosine 5'-diphosphate:oxidized-thioredoxin, EC 1.17.4.1
   GDP + trdrd <=> H2O + dGDP + trdox  (cytosol)
   Genes: boa:Bovatus_02216 or pbq:C3V37_05905

51. Dgmp Phosphotransferase, EC 2.7.4.12, 2.7.4.8
   ATP + H+ + dGMP <=> ADP + dGDP  (cytosol)
   Genes: boa:Bovatus_01960

52. Dgdp Phosphotransferase, EC 2.7.4.6
   ATP + dGDP <=> ADP + dGTP  (cytosol)
   Genes: bcac:CGC64_06330

53. 2'-Deoxyguanosine 5'-triphosphate diphosphohydrolase, EC 3.6.1.-, 3.6.1.19
   H2O + dGTP => PPi + 2 H+ + dGMP  (cytosol)
   Genes: bcac:CGC64_03325 or bth:BT_4350

54. 2'-Deoxyguanosine 5'-monophosphate phosphohydrolase, EC 3.1.3.5
   dGMP + H2O => Deoxyguanosine + Phosphate  (cytosol)
   Genes: bxy:BXY_06030 or dun:FDZ78_08885 or bcae:A4V03_01920 or bxy:BXY_10430 or bxy:BXY_17330 or bdh:GV66_13925

55. dATP:pyruvate O2-phosphotransferase, EC 2.7.1.40
   Phosphoenolpyruvate + H+ + dGDP <=> Pyruvate + dGTP  (cytosol)
   Genes: bcac:CGC64_02635

56. GTP:pyruvate 2-O-phosphotransferase, EC 2.7.1.40
   GDP + Phosphoenolpyruvate + H+ <=> Pyruvate + GTP  (cytosol)
   Genes: bcac:CGC64_02635

57. dATP:pyruvate 2-O-phosphotransferase, EC 2.7.1.40
   Phosphoenolpyruvate + H+ + dADP <=> Pyruvate + dATP  (cytosol)
   Genes: bcac:CGC64_02635

58. Dadp Phosphotransferase, EC 2.7.4.6
   ATP + dADP <=> ADP + dATP  (cytosol)
   Genes: bcac:CGC64_06330

59. 2'-Deoxyadenosine 5'-diphosphate:oxidized-thioredoxin, EC 1.17.4.1
   ADP + trdrd <=> H2O + dADP + trdox  (cytosol)
   Genes: boa:Bovatus_02216 or pbq:C3V37_05905

60. Atp:Damp Phosphotransferase, EC 2.7.4.11, 2.7.4.3
   ATP + H+ + dAMP <=> ADP + dADP  (cytosol)
   Genes: bth:BT_4387

61. XTP pyrophosphohydrolase, EC 3.6.1.-, 3.6.1.19, 3.6.1.66
   XTP + H2O => PPi + 2 H+ + XMP  (cytosol)
   Genes: bcac:CGC64_03325 or bth:BT_4350

62. GTP diphosphohydrolase (diphosphate-forming), EC 3.6.1.19, 3.6.1.8
   H2O + GTP => PPi + 2 H+ + GMP  (cytosol)
   Genes: bcac:CGC64_03325 or bth:BT_4350

63. 1-(5'-Phosphoribosyl)-5-Amino-4-Imidazolecarboxamide:Pyrophosphate Phosphoribosyltransferase, EC 2.4.2.7
   5-Amino-4-imidazolecarboxyamide + PRPP => AICAR + PPi + H+  (cytosol)
   Genes: bcac:CGC64_03950

64. APS:ATP adenylyltransferase, EC 2.7.7.53
   ATP + APS => AppppA + Sulfate + H+  (cytosol)
   Genes: paeq:R50912_01205 or ocn:CUC15_19120

65. ADP:ATP adenylyltransferase, EC 2.7.7.53
   ATP + ADP => Phosphate + H+ + AppppA  (cytosol)
   Genes: paeq:R50912_01205 or ocn:CUC15_19120

66. Adenylokinase, EC 2.7.4.3
   ATP + AMP + H+ <=> 2 ADP  (cytosol)
   Genes: bth:BT_4387

67. Phosphoribosylaminoimidazole-Succinocarboxamide Synthetase, EC 6.3.2.6
   5'-Phosphoribosyl-4-carboxy-5-aminoimidazole + ATP + L-Aspartate => ADP + Phosphate + 2 H+ + SAICAR  (cytosol)
   Genes: bth:BT_4217

68. ATP:IDP phosphotransferase, EC 2.7.4.6
   ATP + IDP <=> ADP + ITP  (cytosol)
   Genes: bcac:CGC64_06330

69. Inosine 5'-triphosphate pyrophosphohydrolase, EC 3.6.1.-, 3.6.1.19, 3.6.1.8
   H2O + ITP => PPi + 2 H+ + IMP  (cytosol)
   Genes: bcac:CGC64_03325 or bth:BT_4350

70. ATP:ADP phosphatransferase
   =>
   Genes: bcac:CGC64_06330 Closed in the default model.

71. Gdp Phosphotransferase, EC 2.7.4.6
   ATP + GDP <=> ADP + GTP  (cytosol)
   Genes: bcac:CGC64_06330

72. Atp:Didp Phosphotransferase, EC 2.7.4.6
   dIDP + ATP <=> dITP + ADP  (cytosol)
   Genes: bcac:CGC64_06330

73. 2'-Deoxyinosine-5'-triphosphate pyrophosphohydrolase, EC 3.6.1.-, 3.6.1.19
   dITP + H2O => dIMP + PPi + 2 H+  (cytosol)
   Genes: bcac:CGC64_03325 or bth:BT_4350

74. 5-carboxyamino-1-(5-phospho-D-ribosyl)imidazole carboxymutase, EC 5.4.99.18
   5'-Phosphoribosyl-4-carboxy-5-aminoimidazole => 5-phosphoribosyl-5-carboxyaminoimidazole + H+  (cytosol)
   Genes: bcac:CGC64_01230

75. 2',3'-Cyclic GMP 3'-nucleotidohydrolase, EC 3.1.4.16
   2',3'-Cyclic GMP + H2O <=> Gp + H+  (cytosol)
   Genes: bcac:CGC64_11245

76. 3'-nucleotidase (GMP), EC 3.1.3.6
   H2O + Gp => Phosphate + Guanosine  (cytosol)
   Genes: bcac:CGC64_11245

77. 2',3'-Cyclic AMP 3'-nucleotidohydrolase, EC 3.1.4.16
   2',3'-Cyclic AMP + H2O <=> 3'-AMP + H+  (cytosol)
   Genes: bcac:CGC64_11245

78. 3'-Adenosine monophosphate phosphohydrolase, EC 3.1.3.6
   H2O + 3'-AMP => Phosphate + Adenosine  (cytosol)
   Genes: bcac:CGC64_11245

Subsystem: Purine metabolism